Transport in Actinopolymorpha singaporensis DSM 22024
Subsystem of EMBL GEMs Actinopolymorpha singaporensis DSM 22024, a genome-scale metabolic model of Actinopolymorpha singaporensis DSM 22024. It holds 82 reactions and 107 genes.
The model file names no subsystems; reactions are grouped by the subsystem or pathway that their identifiers have in BiGG, VMH, KEGG or MetaCyc, so a group may be only a fragment of its pathway.

reaction | equation | compartment | EC | gene rule | PMID
2HXMPt6: 2  hydroxymethyl phenol transport inout via proton symport | H+ [extracellular space] + 2 Hydroxymethyl phenol [extracellular space] <=> H+ [cytosol] + 2 Hydroxymethyl phenol [cytosol] | several | - | - | -
ABTt_1: L arabinitol transport via passive diffusion | L Arabinitol [extracellular space] <=> L Arabinitol [cytosol] | several | - | - | -
ABZtex: 4 aminobenzoate extracellular to cytosol | 4-Aminobenzoate [extracellular space] <=> 4-Aminobenzoate [cytosol] | several | - | - | -
ACTNabc: Acetoin transport via ABC system | ATP [cytosol] + H2O [cytosol] + R Acetoin [extracellular space] => ADP [cytosol] + H+ [cytosol] + Phosphate [cytosol] + R Acetoin [cytosol] | several | - | - | -
ACYSBMNt | Acetyl-cystine-bimane [cytosol] <=> Acetyl-cystine-bimane [extracellular space] | several | - | - | -
ARBabc: L-arabinose transport via ABC system | ATP [cytosol] + H2O [cytosol] + L-Arabinose [extracellular space] => ADP [cytosol] + L-Arabinose [cytosol] + H+ [cytosol] + Phosphate [cytosol] | several | 3.6.3.17 | WP_092656771.1 or (WP_092653511.1 and WP_092657612.1 and WP_092657614.1) | -
ARBt2r: L-arabinose transport via proton symport | L-Arabinose [extracellular space] + H+ [extracellular space] <=> L-Arabinose [cytosol] + H+ [cytosol] | several | - | WP_092653611.1 | -
ARBTpts: Arbutin transport via PEPPyr PTS | Phosphoenolpyruvate [cytosol] + Arbutin [extracellular space] => Arbutin 6-phosphate [cytosol] + Pyruvate [cytosol] | several | - | - | -
BMNt | Bimane [cytosol] <=> Bimane [extracellular space] | several | - | - | -
BTDt_RR: R R  butanediol transport | R R 2 3 Butanediol [cytosol] <=> R R 2 3 Butanediol [extracellular space] | several | - | - | -
CAt4: Calcium transport inout via proton antiporter | Calcium [cytosol] + H+ [extracellular space] <=> H+ [cytosol] + Calcium [extracellular space] | several | - | WP_092655044.1 | -
CELLBabc: Cellobiose transport via ATP transporter | ATP [cytosol] + H2O [cytosol] + Cellobiose [extracellular space] => ADP [cytosol] + H+ [cytosol] + Phosphate [cytosol] + Cellobiose [cytosol] | several | - | WP_092654344.1 and WP_092654345.1 and WP_092654346.1 and WP_092654347.1 and WP_092657733.1 | -
CHLabc: Choline transport via ABC system | ATP [cytosol] + H2O [cytosol] + Choline [extracellular space] => ADP [cytosol] + Choline [cytosol] + H+ [cytosol] + Phosphate [cytosol] | several | - | (WP_092652248.1 and WP_092657916.1) or (WP_092651597.1 and WP_092651599.1 and WP_092651601.1 and WP_092651603.1) | -
CHOLSabc_1: Choline sulfate transport in via ABC system | ATP [cytosol] + H2O [cytosol] + Choline sulfate [extracellular space] => ADP [cytosol] + H+ [cytosol] + Phosphate [cytosol] + Choline sulfate [cytosol] | several | - | - | -
CLt3r_2: Chloride transport via proton antiport (2:1) (periplasm) | H+ [cytosol] + 2 Chloride [extracellular space] <=> 2 Chloride [cytosol] + H+ [extracellular space] | several | - | - | -
CRNabc: L-carnitine transport via ABC system | ATP [cytosol] + H2O [cytosol] + L-Carnitine [extracellular space] => ADP [cytosol] + L-Carnitine [cytosol] + H+ [cytosol] + Phosphate [cytosol] | several | - | (WP_092652248.1 and WP_092657916.1) or (WP_092651597.1 and WP_092651599.1 and WP_092651601.1 and WP_092651603.1) | -
DIPEPabc15: Dipeptide transport via ABC system  cgly | ATP [cytosol] + H2O [cytosol] + Cys-Gly [extracellular space] => ADP [cytosol] + Cys-Gly [cytosol] + H+ [cytosol] + Phosphate [cytosol] | several | - | WP_092653303.1 and WP_092654695.1 and WP_092655330.1 and WP_092655331.1 | -
FE2abc: Iron (II) transport via ABC system | ATP [cytosol] + H2O [cytosol] + Fe2+ [extracellular space] => ADP [cytosol] + Fe2+ [cytosol] + H+ [cytosol] + Phosphate [cytosol] | several | - | WP_092652095.1 and WP_092655982.1 | -
FE3abc: Iron (III) transport via ABC system | ATP [cytosol] + H2O [cytosol] + Fe3+ [extracellular space] => ADP [cytosol] + Fe3+ [cytosol] + H+ [cytosol] + Phosphate [cytosol] | several | 3.6.3.30 | WP_092652095.1 and WP_092655982.1 | -
FE3t: Ferric iron uptake, plasma membrane | Fe3+ [extracellular space] => Fe3+ [cytosol] | several | - | WP_092655034.1 and WP_092655035.1 and WP_092655036.1 | -
FRUt3: D-fructose transport in via proton symport (periplasm) | D-Fructose [periplasm] + H+ [periplasm] => D-Fructose [cytosol] + H+ [cytosol] | several | - | WP_092653694.1 | -
GALCTNt2r: D-galactonate transport via proton symport, reversible | D-Galactonate [extracellular space] + H+ [extracellular space] <=> D-Galactonate [cytosol] + H+ [cytosol] | several | - | - | -
GALCTRt2: Galactarate transport in via proton symport | H+ [extracellular space] + D Galactarate [extracellular space] => H+ [cytosol] + D Galactarate [cytosol] | several | - | WP_092655518.1 | -
GALt2: D galactose transport in via proton symport | D-Galactose [extracellular space] + H+ [extracellular space] => D-Galactose [cytosol] + H+ [cytosol] | several | - | WP_092653611.1 | -
GALURt2r: D-galacturonate transport via proton symport, reversible | D-Galacturonate [extracellular space] + H+ [extracellular space] <=> D-Galacturonate [cytosol] + H+ [cytosol] | several | - | WP_092655533.1 | -
GLCabc: D-glucose transport via ABC system | ATP [cytosol] + H2O [cytosol] + D-Glucose [extracellular space] => ADP [cytosol] + D-Glucose [cytosol] + H+ [cytosol] + Phosphate [cytosol] | several | 3.6.3.17 | WP_092656800.1 and WP_092656802.1 and WP_092656804.1 | -
GLCURt2r: D-glucuronate transport via proton symport, reversible | D-Glucuronate [extracellular space] + H+ [extracellular space] <=> D-Glucuronate [cytosol] + H+ [cytosol] | several | - | WP_092655533.1 | -
GLNabc: L-glutamine transport via ABC system | ATP [cytosol] + H2O [cytosol] + L-Glutamine [extracellular space] => ADP [cytosol] + L-Glutamine [cytosol] + H+ [cytosol] + Phosphate [cytosol] | several | 3.6.3.21 | WP_092656062.1 and WP_092656063.1 and WP_092656064.1 and WP_092656065.1 | -
GLUabc: L-glutamate transport via ABC system | ATP [cytosol] + H2O [cytosol] + L-Glutamate [extracellular space] => ADP [cytosol] + L-Glutamate [cytosol] + H+ [cytosol] + Phosphate [cytosol] | several | 3.6.3.21 | WP_092652854.1 and WP_092656062.1 | -
GLUt2r: L glutamate transport via proton symport  reversible | L-Glutamate [extracellular space] + H+ [extracellular space] <=> L-Glutamate [cytosol] + H+ [cytosol] | several | - | WP_092653459.1 | -
GLUCAN2abc: Glucan transport via ATP transporter | ATP [cytosol] + H2O [cytosol] + Beta-1,3/1,4-glucan (Barley, n=6, Glc beta1->3,4 Glc) [extracellular space] => ADP [cytosol] + H+ [cytosol] + Phosphate [cytosol] + Beta-1,3/1,4-glucan (Barley, n=6, Glc beta1->3,4 Glc) [cytosol] | several | - | WP_092652178.1 and WP_092652184.1 and WP_092657390.1 and WP_092657398.1 and WP_092657400.1 | -
GLUCANabc: Glucan transport via ATP transporter | ATP [cytosol] + H2O [cytosol] + Beta-1,3/1,4-glucan (Barley, n=4, Glc beta1->3,4 Glc) [extracellular space] => ADP [cytosol] + H+ [cytosol] + Phosphate [cytosol] + Beta-1,3/1,4-glucan (Barley, n=4, Glc beta1->3,4 Glc) [cytosol] | several | - | WP_092652178.1 and WP_092652184.1 and WP_092657390.1 and WP_092657398.1 and WP_092657400.1 | -
GLUt4: Na+/glutamate symport | L-Glutamate [extracellular space] + Sodium [extracellular space] => L-Glutamate [cytosol] + Sodium [cytosol] | several | - | WP_092653459.1 | -
GLYBabc: Glycine betaine transport via ABC system | ATP [cytosol] + H2O [cytosol] + Glycine betaine [extracellular space] => ADP [cytosol] + Glycine betaine [cytosol] + H+ [cytosol] + Phosphate [cytosol] | several | - | (WP_092652248.1 and WP_092657916.1) or (WP_092651460.1 and WP_092657254.1 and WP_092657256.1) or (WP_092651597.1 and WP_092651599.1 and WP_092651601.1 and WP_092651603.1) | -
GLYBt2r: Glycine betaine transport via proton symport, reversible | Glycine betaine [extracellular space] + H+ [extracellular space] <=> Glycine betaine [cytosol] + H+ [cytosol] | several | - | - | -
GLYC3Pabc: Sn-Glycerol 3-phosphate transport via ABC system | ATP [cytosol] + H2O [cytosol] + Glycerol 3-phosphate [extracellular space] => ADP [cytosol] + Glycerol 3-phosphate [cytosol] + H+ [cytosol] + Phosphate [cytosol] | several | 3.6.3.20 | (WP_092655616.1 and WP_092655708.1 and WP_092655866.1) or (WP_092650608.1 and WP_092655617.1 and WP_092655658.1 and WP_092657050.1) or (WP_092651286.1 and WP_092653497.1 and WP_092656655.1 and WP_092657608.1) | -
GLYCt1: Glycerol transport via uniport (facilitated diffusion) | Glycerol [extracellular space] => Glycerol [cytosol] | several | - | WP_092656084.1 | -
HDCAt2pp: Hexadecanoate transport via proton symport | H+ [periplasm] + Hexadecanoate (n-C16:0) [periplasm] => H+ [cytosol] + Hexadecanoate (n-C16:0) [cytosol] | several | - | WP_092657248.1 | -
HEXSabc: Hexanesulfonate transport via ABC system | ATP [cytosol] + H2O [cytosol] + Hexanesulfonate [extracellular space] => ADP [cytosol] + H+ [cytosol] + Phosphate [cytosol] + Hexanesulfonate [cytosol] | several | - | - | -
HQNt6: Hydroquinone transport inout via proton symport | H+ [extracellular space] + Hydroquinone [extracellular space] <=> H+ [cytosol] + Hydroquinone [cytosol] | several | - | - | -
INSTt2: Inositol transport in via proton symport | H+ [extracellular space] + Myo-Inositol [extracellular space] <=> H+ [cytosol] + Myo-Inositol [cytosol] | several | - | WP_092654819.1 | -
LCTSabc: Lactose transport via ABC system (import) | ATP [cytosol] + H2O [cytosol] + Lactose [extracellular space] => ADP [cytosol] + H+ [cytosol] + Lactose [cytosol] + Phosphate [cytosol] | several | - | (WP_092649815.1 and WP_092654956.1 and WP_092658040.1) or (WP_092650169.1 and WP_092657066.1 and WP_092657068.1) | -
LMN2abc: Laminoribiose transport via ABC-transporter | ATP [cytosol] + H2O [cytosol] + Laminaribiose [extracellular space] => ADP [cytosol] + H+ [cytosol] + Phosphate [cytosol] + Laminaribiose [cytosol] | several | - | WP_092654344.1 and WP_092654345.1 and WP_092654346.1 and WP_092654347.1 and WP_092657733.1 | -
LYSt3r: L lysine transport out via proton antiport reversible | L-Lysine [cytosol] + H+ [extracellular space] => H+ [cytosol] + L-Lysine [extracellular space] | several | - | WP_092651208.1 | -
MAL_Dt2: D malate transport in via proton symport | H+ [extracellular space] + D-Malate [extracellular space] => H+ [cytosol] + D-Malate [cytosol] | several | - | - | -
MALTabc: Maltose transport via ABC system | ATP [cytosol] + H2O [cytosol] + Maltose [extracellular space] => ADP [cytosol] + H+ [cytosol] + Maltose [cytosol] + Phosphate [cytosol] | several | 3.6.3.19 | (WP_092654559.1 and WP_092654866.1 and WP_092657587.1) or (WP_092656800.1 and WP_092656802.1 and WP_092656804.1) | -
MALTHPabc | ATP [cytosol] + H2O [cytosol] + Maltoheptaose [extracellular space] => ADP [cytosol] + H+ [cytosol] + Maltoheptaose [cytosol] + Phosphate [cytosol] | several | - | WP_092656800.1 and WP_092656802.1 and WP_092656804.1 | -
MANTTRabc: Mannotetraose transport via ABC transporter | ATP [cytosol] + H2O [cytosol] + Mannotetraose [extracellular space] => ADP [cytosol] + H+ [cytosol] + Phosphate [cytosol] + Mannotetraose [cytosol] | several | - | - | -
MGt5: Magnesium transport in/out via permease (no H+) | Magnesium [extracellular space] => Magnesium [cytosol] | several | - | WP_092658415.1 or WP_092658418.1 | -
MNt2: Manganese transport in via proton symport | H+ [extracellular space] + Mn2+ [extracellular space] => H+ [cytosol] + Mn2+ [cytosol] | several | - | WP_092656352.1 | -
MOBDabc: Molybdate transport via ABC system | ATP [cytosol] + H2O [cytosol] + Molybdate [extracellular space] => ADP [cytosol] + H+ [cytosol] + Molybdate [cytosol] + Phosphate [cytosol] | several | 3.6.3.29 | - | -
NAt3_2: Sodium proton antiporter (H:NA is 2) | Sodium [cytosol] + 2 H+ [extracellular space] => 2 H+ [cytosol] + Sodium [extracellular space] | several | - | WP_092652357.1 | -
NIabc: Nickel transport via ABC system | ATP [cytosol] + H2O [cytosol] + Nickel [extracellular space] => ADP [cytosol] + H+ [cytosol] + Nickel [cytosol] + Phosphate [cytosol] | several | 3.6.3.24 | WP_092651922.1 | -
OAO5t3pp: O-antigen unit (O5) translocase | H+ [periplasm] + Undecaprenyl diphosphate galactose-rhamnose-mannose-abequose-acetyl [cytosol] => H+ [cytosol] + Undecaprenyl diphosphate galactose-rhamnose-mannose-abequose-acetyl [periplasm] | several | - | - | -
OAO5t3ex: O-antigen unit (O5) translocase | Undecaprenyl diphosphate galactose-rhamnose-mannose-abequose-acetyl [periplasm] => Undecaprenyl diphosphate galactose-rhamnose-mannose-abequose-acetyl [extracellular space] | several | - | - | -
PIabc: Phosphate transport via ABC system | ATP [cytosol] + H2O [cytosol] + Phosphate [extracellular space] => ADP [cytosol] + H+ [cytosol] + 2 Phosphate [cytosol] | several | 3.6.3.27 | WP_092650313.1 | -
PROabc: L-proline transport via ABC system | ATP [cytosol] + H2O [cytosol] + L-Proline [extracellular space] => ADP [cytosol] + H+ [cytosol] + Phosphate [cytosol] + L-Proline [cytosol] | several | - | (WP_092652248.1 and WP_092657916.1) or (WP_092651460.1 and WP_092657254.1 and WP_092657256.1) or (WP_092651597.1 and WP_092651599.1 and WP_092651601.1 and WP_092651603.1) | -
RAFFINt2: Raffinose transport in via proton symport | H+ [extracellular space] + Raffinose [extracellular space] => H+ [cytosol] + Raffinose [cytosol] | several | - | - | -
RIBabc: D-ribose transport via ABC system | ATP [cytosol] + H2O [cytosol] + D-Ribose [extracellular space] => ADP [cytosol] + H+ [cytosol] + Phosphate [cytosol] + D-Ribose [cytosol] | several | 3.6.3.17 | WP_092656800.1 and WP_092656802.1 and WP_092656804.1 | -
RMNabc: L-rhamnose transport (ATP-dependent) | ATP [cytosol] + H2O [cytosol] + L-Rhamnose [extracellular space] => ADP [cytosol] + H+ [cytosol] + Phosphate [cytosol] + L-Rhamnose [cytosol] | several | - | WP_092649581.1 and WP_092654522.1 and WP_092655444.1 and WP_092655446.1 and WP_092655448.1 | -
SO4t2: Sulfate transport in via proton symport | H+ [extracellular space] + Sulfate [extracellular space] => H+ [cytosol] + Sulfate [cytosol] | several | - | WP_092654596.1 | -
SPMDabc: Spermidine transport via ABC system | ATP [cytosol] + H2O [cytosol] + Spermidine [extracellular space] => ADP [cytosol] + H+ [cytosol] + Phosphate [cytosol] + Spermidine [cytosol] | several | 3.6.3.31 | - | -
SUCpts: Sucrose transport via PEP:Pyr PTS | Phosphoenolpyruvate [cytosol] + Sucrose [extracellular space] => Pyruvate [cytosol] + Sucrose 6-phosphate [cytosol] | several | - | - | -
SULabc: Sulfate transport via ABC system | ATP [cytosol] + H2O [cytosol] + Sulfate [extracellular space] => ADP [cytosol] + H+ [cytosol] + Phosphate [cytosol] + Sulfate [cytosol] | several | 3.6.3.25 | WP_092654654.1 and WP_092654655.1 and WP_092654656.1 and WP_092657811.1 | -
TARTRt7: Tartrate/succinate antiporter | Succinate [cytosol] + L-tartrate [extracellular space] <=> L-tartrate [cytosol] + Succinate [extracellular space] | several | - | - | -
TAURabc: Taurine transport via ABC system | ATP [cytosol] + H2O [cytosol] + Taurine [extracellular space] => ADP [cytosol] + H+ [cytosol] + Phosphate [cytosol] + Taurine [cytosol] | several | 3.6.3.36 | - | -
THRt2r: L threonine reversible transport via proton symport | H+ [extracellular space] + L-Threonine [extracellular space] <=> H+ [cytosol] + L-Threonine [cytosol] | several | - | WP_092655071.1 | -
TREabc: Trehalose  transport via ABC system | ATP [cytosol] + H2O [cytosol] + Trehalose [extracellular space] => ADP [cytosol] + H+ [cytosol] + Phosphate [cytosol] + Trehalose [cytosol] | several | - | WP_092656800.1 and WP_092656802.1 and WP_092656804.1 | -
TSULabc: Thiosulfate transport via ABC system | ATP [cytosol] + H2O [cytosol] + Thiosulfate [extracellular space] => ADP [cytosol] + H+ [cytosol] + Phosphate [cytosol] + Thiosulfate [cytosol] | several | 3.6.3.25 | WP_092654654.1 and WP_092654655.1 and WP_092654656.1 and WP_092657811.1 | -
URATEt_1: Urate permease | H+ [extracellular space] + Urate [extracellular space] <=> H+ [cytosol] + Urate [cytosol] | several | - | - | -
XYLabc: D-xylose transport via ABC system | ATP [cytosol] + H2O [cytosol] + D-Xylose [extracellular space] => ADP [cytosol] + H+ [cytosol] + Phosphate [cytosol] + D-Xylose [cytosol] | several | - | (WP_092654005.1 and WP_092655886.1 and WP_092655887.1) or (WP_092656800.1 and WP_092656802.1 and WP_092656804.1) or (WP_092649581.1 and WP_092654914.1 and WP_092655444.1 and WP_092655448.1 and WP_092656818.1) | -
XYLANabc: Oligo-xylan ABC transport | ATP [cytosol] + H2O [cytosol] + Xylan (4 backbone units, 1 glcur side chain) [extracellular space] => ADP [cytosol] + H+ [cytosol] + Phosphate [cytosol] + Xylan (4 backbone units, 1 glcur side chain) [cytosol] | several | - | WP_092649581.1 and WP_092654914.1 and WP_092655444.1 and WP_092655448.1 and WP_092656818.1 | -
XYLt2: D-xylose transport in via proton symport | H+ [extracellular space] + D-Xylose [extracellular space] => H+ [cytosol] + D-Xylose [cytosol] | several | - | WP_092654815.1 | -
COabc: Cobalt transport via ABC system | ATP [cytosol] + H2O [cytosol] + Co2+ [extracellular space] => ADP [cytosol] + Co2+ [cytosol] + H+ [cytosol] + Phosphate [cytosol] | several | - | WP_092655803.1 and WP_092658140.1 | -
COBALTt5: Cobalt (Co+2) transport via diffusion (extracellular to cytoplasm) | Co2+ [cytosol] <=> Co2+ [extracellular space] | several | - | WP_092658415.1 | -
Cuabc: Copper transport via ABC system | ATP [cytosol] + H2O [cytosol] + Cu2+ [extracellular space] => ADP [cytosol] + Cu2+ [cytosol] + H+ [cytosol] + Phosphate [cytosol] | several | 3.6.3.4 | WP_092658454.1 | -
Cut1: Copper export via ATPase | ATP [cytosol] + Cu2+ [cytosol] + H2O [cytosol] => ADP [cytosol] + H+ [cytosol] + Phosphate [cytosol] + Cu2+ [extracellular space] | several | 3.6.3.4 | WP_092655118.1 or WP_092657682.1 or WP_092658454.1 | -
Kabc: Potassium ABC transporter | ATP [cytosol] + H2O [cytosol] + Potassium [extracellular space] => ADP [cytosol] + H+ [cytosol] + Potassium [cytosol] + Phosphate [cytosol] | several | 3.6.3.12 | WP_092650666.1 and WP_092650668.1 and WP_092650670.1 | -
NAKtr | Potassium [cytosol] + Sodium [extracellular space] => Sodium [cytosol] + Potassium [extracellular space] | several | - | WP_092652133.1 | -
Kt1: Potassium transport via uniport (facilitated diffusion) | Potassium [extracellular space] => Potassium [cytosol] | several | - | WP_092650976.1 | -
ZN2t4: Zinc transport out via antiport | Zinc [cytosol] + H+ [extracellular space] + Potassium [extracellular space] => H+ [cytosol] + Potassium [cytosol] + Zinc [extracellular space] | several | - | WP_092650523.1 | -
ZNabc: Zinc transport via ABC system | ATP [cytosol] + H2O [cytosol] + Zinc [extracellular space] => ADP [cytosol] + H+ [cytosol] + Phosphate [cytosol] + Zinc [cytosol] | several | 3.6.3.5 | WP_092654790.1 and WP_092656232.1 and WP_092657839.1 | -